MapMan bin: Lipid metabolism > glycerolipid biosynthesis > phosphatidylethanolamine > CDP-ethanolamine pathway
Species: Oryza alta
Database: MapMan bin assignment (PLAZA 5.0)
Identifier: 5.2.4.1
Parent bin: Lipid metabolism > glycerolipid biosynthesis > phosphatidylethanolamine
Child terms with annotated genes: Lipid metabolism > glycerolipid biosynthesis > phosphatidylethanolamine > CDP-ethanolamine pathway > serine decarboxylase (2); Lipid metabolism > glycerolipid biosynthesis > phosphatidylethanolamine > CDP-ethanolamine pathway > ethanolamine kinase (2); Lipid metabolism > glycerolipid biosynthesis > phosphatidylethanolamine > CDP-ethanolamine pathway > CTP:phosphorylethanolamine cytidylyltransferase (5); Lipid metabolism > glycerolipid biosynthesis > phosphatidylethanolamine > CDP-ethanolamine pathway > aminoalcohol phosphotransferase (4)

Lipid metabolism > glycerolipid biosynthesis > phosphatidylethanolamine > CDP-ethanolamine pathway > serine decarboxylase (2):
GWHGAZTO070525, GWHGAZTO018915

Lipid metabolism > glycerolipid biosynthesis > phosphatidylethanolamine > CDP-ethanolamine pathway > ethanolamine kinase (2):
GWHGAZTO051547, GWHGAZTO097969

Lipid metabolism > glycerolipid biosynthesis > phosphatidylethanolamine > CDP-ethanolamine pathway > CTP:phosphorylethanolamine cytidylyltransferase (5):
GWHGAZTO010224 GWHGAZTO013452 GWHGAZTO047224 GWHGAZTO062460 GWHGAZTO093940

Lipid metabolism > glycerolipid biosynthesis > phosphatidylethanolamine > CDP-ethanolamine pathway > aminoalcohol phosphotransferase (4):
GWHGAZTO016313, GWHGAZTO037416, GWHGAZTO086262, GWHGAZTO068041
